Glycogen metabolism in Rattus norvegicus

Class: Glycan biosynthesis. Proteins placed by automatic annotation (unreviewed entries).

Other members. Genes: Phka1 (F1LLZ7), AABR07037995.1 (F1M1C9), Phkb (Q5RKH5), PhK-beta-subunit (Q64652), Phka2 (A0A8I5ZLG9)
